RNA biosynthesis > transcriptional regulation > C2C2 transcription factor superfamily > transcription factor (DOF)
Panicum hallii, MapMan bin assignment (PLAZA 5.0)

Identifier: 15.5.1.5
Parent bin: RNA biosynthesis > transcriptional regulation > C2C2 transcription factor superfamily

Genes assigned to this bin (31):
Pahal.1G344900, Pahal.1G365900, Pahal.1G378600, Pahal.2G302600, Pahal.2G384700, Pahal.2G492000, Pahal.3G000500, Pahal.3G092800, Pahal.3G221200, Pahal.3G261701, Pahal.3G468100, Pahal.3G480500, Pahal.4G179700, Pahal.5G078700, Pahal.5G152700, Pahal.5G210600, Pahal.5G411000, Pahal.5G421900, Pahal.5G506900, Pahal.6G245600, Pahal.7G256700, Pahal.7G338900, Pahal.8G049900, Pahal.9G030900, Pahal.9G075701,
Pahal.9G175600, Pahal.9G206100, Pahal.9G256400, Pahal.9G430300, Pahal.9G513900, Pahal.9G589200
